Thiamine diphosphate biosynthesis in Flavobacterium humi

Class: Cofactor biosynthesis. Proteins placed by automatic annotation (unreviewed entries).

Sub-pathway: thiamine phosphate from 4-amino-2-methyl-5-diphosphomethylpyrimidine and 4-methyl-5-(2-phosphoethyl)-thiazole
Step 1 of 1: thiamine phosphate synthase (EC 2.5.1.3). Genes: thiE (E4635_11675, A0A4Z0L6T5)
  2-(2-carboxy-4-methylthiazol-5-yl)ethyl phosphate + 4-amino-2-methyl-5-(diphosphooxymethyl)pyrimidine + 2 H(+) = thiamine phosphate + CO2 + diphosphate [RHEA:47848]
  2-[(2R,5Z)-2-carboxy-4-methylthiazol-5(2H)-ylidene]ethyl phosphate + 4-amino-2-methyl-5-(diphosphooxymethyl)pyrimidine + 2 H(+) = thiamine phosphate + CO2 + diphosphate [RHEA:47844]
  4-methyl-5-(2-phosphooxyethyl)-thiazole + 4-amino-2-methyl-5-(diphosphooxymethyl)pyrimidine + H(+) = thiamine phosphate + diphosphate [RHEA:22328]

Sub-pathway: thiamine diphosphate from thiamine phosphate
Step 1 of 1: thiamine-phosphate kinase (EC 2.7.4.16). Genes: thiL (E4635_10405, A0A4Z0L9C1)
  thiamine phosphate + ATP = thiamine diphosphate + ADP [RHEA:15913]

Not placed at a step:
Member: phosphomethylpyrimidine synthase (EC 4.1.99.17). Genes: thiC (E4635_11690, A0A4Z0L8H3)
  5-amino-1-(5-phospho-beta-D-ribosyl)imidazole + S-adenosyl-L-methionine = 4-amino-2-methyl-5-(phosphooxymethyl)pyrimidine + CO + 5'-deoxyadenosine + formate + L-methionine + 3 H(+) [RHEA:24840]
Member: thiazole synthase (EC 2.8.1.10). Genes: thiG (E4635_11670, A0A4Z0L6D4)
  [ThiS sulfur-carrier protein]-C-terminal-Gly-aminoethanethioate + 2-iminoacetate + 1-deoxy-D-xylulose 5-phosphate = [ThiS sulfur-carrier protein]-C-terminal Gly-Gly + 2-[(2R,5Z)-2-carboxy-4-methylthiazol-5(2H)-ylidene]ethyl phosphate + 2 H2O + H(+) [RHEA:26297]
